Organism: Pseudomonas karstica. Proteins placed by automatic annotation (unreviewed entries).

Other members. Genes: GIR22_05645 (A0A7X2RPJ0)

Pathway: glycosylphosphatidylinositol-anchor biosynthesis (glycolipid biosynthesis) in Pseudomonas karstica.
